Organism: Gambusia affinis. Proteins placed by automatic annotation (unreviewed entries).

Sub-pathway: FMN from riboflavin (ATP route)
Step 1 of 1: riboflavin kinase (EC 2.7.1.26). Genes: CCH79_00009137 (A0A315UWN0)
  riboflavin + ATP = FMN + ADP + H(+) [RHEA:14357]

Pathway: FMN biosynthesis (cofactor biosynthesis) in Gambusia affinis.
